Organism: Cryobacterium glaciale. Proteins placed by automatic annotation (unreviewed entries).

Member: cytochrome-c oxidase (EC 7.1.1.9). Genes: ctaD (E3O06_02080, A0A4R8V525)
  4 Fe(II)-[cytochrome c] + O2 + 8 H(+)(in) = 4 Fe(III)-[cytochrome c] + 2 H2O + 4 H(+)(out) [RHEA:11436]

Pathway: oxidative phosphorylation (energy metabolism) in Cryobacterium glaciale.
